A KEGG organism pathway
Organism: Alicyclobacillus mengziensis (Prokaryotes > Bacteria > Bacilli > Alicyclobacillus)
Genes are placed on KEGG's reference pathway by orthology. The organism may not use every step.

Reaction sequence 1 (genes listed for only part of it)
(1) Malonyl-[acyl-carrier protein] => Malonyl-[acp] methyl ester. Reaction R09543. No gene is listed for this step.
(2) Malonyl-[acp] methyl ester => 3-Ketoglutaryl-[acp] methyl ester. Malonyl-[acp] methyl ester + Malonyl-[acyl-carrier protein] <=> 3-Ketoglutaryl-[acp] methyl ester + CO2 + Acyl-carrier protein (R10115, EC 2.3.1.179). Catalysed by 3-oxoacyl-[acyl-carrier-protein] synthase II: fabF (JZ786_11885), JZ786_20995.
(3) 3-Ketoglutaryl-[acp] methyl ester => 3-Hydroxyglutaryl-[acp] methyl ester. 3-Ketoglutaryl-[acp] methyl ester + NADPH + H+ <=> 3-Hydroxyglutaryl-[acp] methyl ester + NADP+ (R10116, EC 1.1.1.100). Catalysed by 3-oxoacyl-[acyl-carrier protein] reductase: JZ786_23695, JZ786_11455, fabG (JZ786_11875), JZ786_13150, JZ786_15885, JZ786_16810, JZ786_16925, JZ786_19540, JZ786_21020, JZ786_21970.
(4) 3-Hydroxyglutaryl-[acp] methyl ester => Enoylglutaryl-[acp] methyl ester. 3-Hydroxyglutaryl-[acp] methyl ester <=> Enoylglutaryl-[acp] methyl ester + H2O (R10117, EC 4.2.1.59). Catalysed by 3-hydroxyacyl-[acyl-carrier-protein] dehydratase: fabZ (JZ786_00325).
(5) Enoylglutaryl-[acp] methyl ester => Glutaryl-[acp] methyl ester. Reaction R10118. No gene is listed for this step.
(6) Glutaryl-[acp] methyl ester => 3-Ketopimeloyl-[acp] methyl ester. Glutaryl-[acp] methyl ester + Malonyl-[acyl-carrier protein] <=> 3-Ketopimeloyl-[acp] methyl ester + CO2 + Acyl-carrier protein (R10119, EC 2.3.1.179). Catalysed by 3-oxoacyl-[acyl-carrier-protein] synthase II: fabF, JZ786_20995.
(7) 3-Ketopimeloyl-[acp] methyl ester => 3-Hydroxypimeloyl-[acp] methyl ester. 3-Ketopimeloyl-[acp] methyl ester + NADPH + H+ <=> 3-Hydroxypimeloyl-[acp] methyl ester + NADP+ (R10120, EC 1.1.1.100). Catalysed by 3-oxoacyl-[acyl-carrier protein] reductase: JZ786_23695, JZ786_11455, fabG, JZ786_13150, JZ786_15885, JZ786_16810, JZ786_16925, JZ786_19540, JZ786_21020, JZ786_21970.
(8) 3-Hydroxypimeloyl-[acp] methyl ester => Enoylpimeloyl-[acp] methyl ester. 3-Hydroxypimeloyl-[acp] methyl ester <=> Enoylpimeloyl-[acp] methyl ester + H2O (R10121, EC 4.2.1.59). Catalysed by 3-hydroxyacyl-[acyl-carrier-protein] dehydratase: fabZ.
(9) Enoylpimeloyl-[acp] methyl ester => Pimeloyl-[acyl-carrier protein] methyl ester. Reaction R10122. No gene is listed for this step.
(10) Pimeloyl-[acyl-carrier protein] methyl ester => Pimeloyl-[acyl-carrier protein]. Reaction R09725. No gene is listed for this step.

Further reactions
  7,8-Diaminononanoate => Dethiobiotin. ATP + 7,8-Diaminononanoate + CO2 <=> ADP + Orthophosphate + Dethiobiotin (R03182, EC 6.3.3.3). Catalysed by dethiobiotin synthetase: JZ786_06540.
  8-Amino-7-(carboxyamino)nonanoate => Dethiobiotin. 8-Amino-7-(carboxyamino)nonanoate + ATP <=> Dethiobiotin + ADP + Orthophosphate (R12934, EC 6.3.3.3). Catalysed by dethiobiotin synthetase: JZ786_06540.
  Biotin => Biotinyl-5'-AMP. ATP + Biotin <=> Diphosphate + Biotinyl-5'-AMP (R01074, EC 6.3.4.15). Catalysed by BirA family transcriptional regulator, biotin operon repressor / biotin---[acetyl-CoA-carboxylase] ligase: JZ786_14175.
  Biotinyl-5'-AMP => Holo-[carboxylase]. Biotinyl-5'-AMP + Apo-[carboxylase] <=> AMP + Holo-[carboxylase] (R05145, EC 6.3.4.15). Catalysed by BirA family transcriptional regulator, biotin operon repressor / biotin---[acetyl-CoA-carboxylase] ligase: JZ786_14175.

Name of this pathway: Biotin metabolism - Alicyclobacillus mengziensis
KEGG pathway afx00780
Class: Metabolism > Metabolism of cofactors and vitamins
